GDP-L-fucose biosynthesis I (from GDP-D-mannose)

Organism: Vicia faba var. faba
Source: Plant Reactome R-VFA-1119620

Inferred computationally, by protein orthology, from the curated rice pathway; names of forms and residue numbers follow that pathway's proteins.

Parent pathway: Carbohydrate metabolism

Steps in order:

1. GDP-mannose 4,6-dehydratase
Reaction: GDP-Man [cytosol] => H2O [cytosol] + GDP-4-dehydro-6-deoxy-D-mannose [cytoplasm]
Enzyme or catalyst: GDP-mannose 4,6-dehydratase [Golgi membrane], GDP-mannose 4,6-dehydratase activity (EC 4.2.1.47)
Where:
  GDP-Man = GDP-alpha-D-mannose(2-)
  GDP-4-dehydro-6-deoxy-D-mannose = GDP-4-dehydro-6-deoxy-alpha-D-mannose
  GDP-mannose 4,6-dehydratase = any of Vfaba.Hedin2.R1.Ung056960, Vfaba.Hedin2.R1.1g355280, Vfaba.Hedin2.R1.4g223080, Homologues of NAD dependent epimerase/dehydratase family protein (LOC_OS08G03570.1), Vfaba.Hedin2.R1.6g034600, Homologues of UDP-glucuronate 4-epimerase (LOC_OS03G14540.1), Homologues of UEL-1, Vfaba.Hedin2.R1.3g199720, Vfaba.Hedin2.R1.2g164400
  Homologues of NAD dependent epimerase/dehydratase family protein (LOC_OS08G03570.1) = any of Vfaba.Hedin2.R1.6g142840, Vfaba.Hedin2.R1.1g435480
  Homologues of UDP-glucuronate 4-epimerase (LOC_OS03G14540.1) = any of Vfaba.Hedin2.R1.5g021480, Vfaba.Hedin2.R1.2g239680
  Homologues of UEL-1 = any of Vfaba.Hedin2.R1.6g142840, Vfaba.Hedin2.R1.1g435480
Leads to: step 2

2. GDP-L-fucose synthase
Reaction: NADPH [cytosol] + GDP-4-dehydro-6-deoxy-D-mannose [cytoplasm] => NADP+ [cytosol] + GDP-Fuc [cytosol]
Enzyme or catalyst: Vfaba.Hedin2.R1.5g055640 [cytosol], GDP-L-fucose synthase activity (EC 1.1.1.271)
Where:
  GDP-Fuc = GDP-L-fucose

Genes (11): Vfaba.Hedin2.R1.1g355280, Vfaba.Hedin2.R1.1g435480, Vfaba.Hedin2.R1.2g164400, Vfaba.Hedin2.R1.2g239680, Vfaba.Hedin2.R1.3g199720, Vfaba.Hedin2.R1.4g223080, Vfaba.Hedin2.R1.5g021480, Vfaba.Hedin2.R1.5g055640, Vfaba.Hedin2.R1.6g034600, Vfaba.Hedin2.R1.6g142840, Vfaba.Hedin2.R1.Ung056960